Ubiquinone biosynthesis in Brevundimonas intermedia

Class: Cofactor biosynthesis. Proteins placed by automatic annotation (unreviewed entries).

Member: 4-hydroxybenzoate polyprenyltransferase (EC 2.5.1.39). Genes: ubiA (EGY25_09800, A0A4Y9RY99)
  all-trans-octaprenyl diphosphate + 4-hydroxybenzoate = 4-hydroxy-3-(all-trans-octaprenyl)benzoate + diphosphate [RHEA:27782]
Member: 2-methoxy-6-polyprenyl-1,4-benzoquinol methylase (EC 2.1.1.201); demethylmenaquinone methyltransferase (EC 2.1.1.163). Genes: ubiE (EGY25_07385, A0A4Y9RX48)
  a 2-methoxy-6-(all-trans-polyprenyl)benzene-1,4-diol + S-adenosyl-L-methionine = a 5-methoxy-2-methyl-3-(all-trans-polyprenyl)benzene-1,4-diol + S-adenosyl-L-homocysteine + H(+) [RHEA:28286]
  a 2-demethylmenaquinol + S-adenosyl-L-methionine = a menaquinol + S-adenosyl-L-homocysteine + H(+) [RHEA:42640]
Member: 3-demethylubiquinol 3-O-methyltransferase (EC 2.1.1.64); 2-polyprenyl-6-hydroxyphenol methylase (EC 2.1.1.222). Genes: ubiG (EGY25_07840, A0A4Y9RS75)
  a 3-demethylubiquinol + S-adenosyl-L-methionine = a ubiquinol + S-adenosyl-L-homocysteine + H(+) [RHEA:44380]
  a 3-(all-trans-polyprenyl)benzene-1,2-diol + S-adenosyl-L-methionine = a 2-methoxy-6-(all-trans-polyprenyl)phenol + S-adenosyl-L-homocysteine + H(+) [RHEA:31411]
Member: 3-demethoxyubiquinol 3-hydroxylase (EC 1.14.99.60). Genes: coq7 (EGY25_04180, A0A4Y9S4F2)
  a 5-methoxy-2-methyl-3-(all-trans-polyprenyl)benzene-1,4-diol + AH2 + O2 = a 3-demethylubiquinol + A + H2O [RHEA:50908]
Other members. Genes: EGY25_06700 (A0A4Y9RR58), ubiB (EGY25_07390, A0A4Y9RW86)
